# Lysine biosynthesis - Singulisphaera acidiphila
KEGG pathway saci00300
Organism: Singulisphaera acidiphila (Prokaryotes > Bacteria > Planctomycetota > Singulisphaera)
Projected from a reference pathway through KEGG orthologs, so not all of it need apply to this organism.
Class: Metabolism > Amino acid metabolism

## Lysine biosynthesis, DAP aminotransferase pathway, aspartate => lysine (module M00527, complete in this genome)
1. L-Aspartate => 4-Phospho-L-aspartate. ATP + L-Aspartate <=> ADP + 4-Phospho-L-aspartate (R00480, EC 2.7.2.4). Catalysed by aspartate kinase: Sinac_5942.
2. 4-Phospho-L-aspartate => L-Aspartate 4-semialdehyde. L-Aspartate 4-semialdehyde + Orthophosphate + NADP+ <=> 4-Phospho-L-aspartate + NADPH + H+ (R02291, EC 1.2.1.11). Catalysed by aspartate-semialdehyde dehydrogenase: Sinac_3064.
3. L-Aspartate 4-semialdehyde => (2S,4S)-4-Hydroxy-2,3,4,5-tetrahydrodipicolinate. L-Aspartate 4-semialdehyde + Pyruvate <=> (2S,4S)-4-Hydroxy-2,3,4,5-tetrahydrodipicolinate + H2O (R10147, EC 4.3.3.7). Catalysed by 4-hydroxy-tetrahydrodipicolinate synthase: Sinac_6291, Sinac_5594.
4. (2S,4S)-4-Hydroxy-2,3,4,5-tetrahydrodipicolinate => 2,3,4,5-Tetrahydrodipicolinate. 2,3,4,5-Tetrahydrodipicolinate + NAD+ + H2O <=> (2S,4S)-4-Hydroxy-2,3,4,5-tetrahydrodipicolinate + NADH + H+ (R04198, EC 1.17.1.8). Catalysed by 4-hydroxy-tetrahydrodipicolinate reductase: Sinac_4837. Alternatively: 2,3,4,5-Tetrahydrodipicolinate + NADP+ + H2O <=> (2S,4S)-4-Hydroxy-2,3,4,5-tetrahydrodipicolinate + NADPH + H+ (R04199, EC 1.17.1.8). Catalysed by 4-hydroxy-tetrahydrodipicolinate reductase: Sinac_4837.
5. 2,3,4,5-Tetrahydrodipicolinate <=> LL-2,6-Diaminoheptanedioate. LL-2,6-Diaminoheptanedioate + 2-Oxoglutarate <=> 2,3,4,5-Tetrahydrodipicolinate + L-Glutamate + H2O (R07613, EC 2.6.1.83). Catalysed by LL-diaminopimelate aminotransferase: Sinac_5498.
6. LL-2,6-Diaminoheptanedioate <=> meso-2,6-Diaminoheptanedioate (R02735, EC 5.1.1.7). Catalysed by diaminopimelate epimerase: Sinac_3140.
7. meso-2,6-Diaminoheptanedioate => L-Lysine. meso-2,6-Diaminoheptanedioate <=> L-Lysine + CO2 (R00451, EC 4.1.1.20). Catalysed by diaminopimelate decarboxylase: Sinac_2546.

## Further reactions
- 2-Oxoadipate <=> L-2-Aminoadipate. L-2-Aminoadipate + 2-Oxoglutarate <=> 2-Oxoadipate + L-Glutamate (R01939, EC 2.6.1.39). Catalysed by 2-aminoadipate transaminase: Sinac_2242.
- N-Succinyl-2-L-amino-6-oxoheptanedioate <=> N-Succinyl-LL-2,6-diaminoheptanedioate. N-Succinyl-LL-2,6-diaminoheptanedioate + 2-Oxoglutarate <=> N-Succinyl-2-L-amino-6-oxoheptanedioate + L-Glutamate (R04475, EC 2.6.1.17). Catalysed by acetylornithine/N-succinyldiaminopimelate aminotransferase: Sinac_2646.
- meso-2,6-Diaminoheptanedioate => UDP-N-acetylmuramoyl-L-alanyl-gamma-D-glutamyl-meso-2,6-diaminopimelate. ATP + UDP-N-acetylmuramoyl-L-alanyl-D-glutamate + meso-2,6-Diaminoheptanedioate <=> ADP + Orthophosphate + UDP-N-acetylmuramoyl-L-alanyl-gamma-D-glutamyl-meso-2,6-diaminopimelate (R02788, EC 6.3.2.13). Catalysed by UDP-N-acetylmuramoyl-L-alanyl-D-glutamate--2,6-diaminopimelate ligase: Sinac_3199.
- L-Homoserine <=> L-Aspartate 4-semialdehyde. L-Homoserine + NAD+ <=> L-Aspartate 4-semialdehyde + NADH + H+ (R01773, EC 1.1.1.3). Catalysed by homoserine dehydrogenase: Sinac_5944.
- L-Homoserine <=> L-Aspartate 4-semialdehyde. L-Homoserine + NADP+ <=> L-Aspartate 4-semialdehyde + NADPH + H+ (R01775, EC 1.1.1.3). Catalysed by homoserine dehydrogenase: Sinac_5944.

## Compounds on the reference map, across all species
Acetyl-CoA; 2-Oxoglutarate; L-Lysine; L-Aspartate; L-Homoserine; 2-Oxoadipate; L-Aspartate 4-semialdehyde; N6-(L-1,3-Dicarboxypropyl)-L-lysine; LL-2,6-Diaminoheptanedioate; meso-2,6-Diaminoheptanedioate; L-2-Aminoadipate; (R)-2-Hydroxybutane-1,2,4-tricarboxylate; 4-Phospho-L-aspartate; L-2-Amino-6-oxoheptanedioate; 2,3,4,5-Tetrahydrodipicolinate; (Z)-But-1-ene-1,2,4-tricarboxylate; L-2-Aminoadipate 6-semialdehyde; N6-Acetyl-LL-2,6-diaminoheptanedioate; N-Succinyl-LL-2,6-diaminoheptanedioate; N-Succinyl-2-L-amino-6-oxoheptanedioate; UDP-N-acetylmuramoyl-L-alanyl-gamma-D-glutamyl-meso-2,6-diaminopimelate; UDP-N-acetylmuramoyl-L-alanyl-D-glutamyl-6-carboxy-L-lysyl-D-alanyl-D-alanine; alpha-Aminoadipoyl-S-acyl enzyme; N-Acetyl-L-2-amino-6-oxopimelate; L-2-Aminoadipate adenylate; Homoisocitrate; L-Pyrrolysine; LysW-gamma-L-alpha-aminoadipate; LysW-gamma-L-alpha-aminoadipyl 6-phosphate; LysW-gamma-L-alpha-aminoadipate 6-semialdehyde; LysW-gamma-L-lysine; (2S,4S)-4-Hydroxy-2,3,4,5-tetrahydrodipicolinate; (2R,3R)-3-Methylornithine; (2R,3R)-3-Methylornithinyl-N6-lysine; (2R,3R)-3-Methylglutamyl-5-semialdehyde-N6-lysine

## Modules complete in this genome
- Lysine biosynthesis, DAP aminotransferase pathway, aspartate => lysine (M00527)

## Related pathways
- Glycolysis / Gluconeogenesis; Citrate cycle (TCA cycle); Alanine, aspartate and glutamate metabolism; Glycine, serine and threonine metabolism; Lysine degradation; Peptidoglycan biosynthesis; Pyruvate metabolism
